# Streptomycin biosynthesis - Mariluticola halotolerans
KEGG pathway mhar00521
Organism: Mariluticola halotolerans (Prokaryotes > Bacteria > Alphaproteobacteria > Mariluticola)
The steps and any description are KEGG's general ones. This genome's genes are matched to them by orthology.
Class: Metabolism > Biosynthesis of other secondary metabolites

## Reactions
* D-Glucose 1-phosphate <=> D-Glucose 6-phosphate (R08639, EC 5.4.2.2). Catalysed by phosphoglucomutase: L1P08_00720.
* 1D-myo-Inositol 3-phosphate => myo-Inositol. 1D-myo-Inositol 3-phosphate + H2O <=> myo-Inositol + Orthophosphate (R01187, EC 3.1.3.25). Catalysed by myo-inositol-1(or 4)-monophosphatase: L1P08_07740, L1P08_13600, L1P08_13605, L1P08_13880, L1P08_15345.
* myo-Inositol => 2,4,6/3,5-Pentahydroxycyclohexanone. myo-Inositol + NAD+ <=> 2,4,6/3,5-Pentahydroxycyclohexanone + NADH + H+ (R01183, EC 1.1.1.18). Catalysed by myo-inositol 2-dehydrogenase / D-chiro-inositol 1-dehydrogenase: iolG (L1P08_08120).
* D-Glucose => D-Glucose 6-phosphate. ATP + D-Glucose <=> ADP + D-Glucose 6-phosphate (R00299, EC 2.7.1.2). Catalysed by glucokinase: L1P08_10300.
